Carbohydrate metabolism > sucrose metabolism > degradation > invertase activities > alkaline sucrose-specific invertase (CIN)
Anthoceros agrestis, MapMan bin assignment (PLAZA 5.0)

Identifier: 3.1.4.1.3
Parent bin: Carbohydrate metabolism > sucrose metabolism > degradation > invertase activities

Genes assigned to this bin (2):
- AagrBONN_evm.TU.Sc2ySwM_340.344
- AagrBONN_evm.TU.Sc2ySwM_344.1833
